One subsystem of EMBL GEMs Agromyces aureus AR33, a genome-scale metabolic model of Agromyces aureus AR33: 96 reactions and 41 genes.
The model file names no subsystems; reactions are grouped by the subsystem or pathway that their identifiers have in BiGG, VMH, KEGG or MetaCyc, so a group may be only a fragment of its pathway.

1. 3-oxoacyl-[acyl-carrier-protein] reductase (n-C4:0), EC 1.1.1.100
   Acetoacetyl-ACP + H+ + NADPH <=> (3R)-3-Hydroxyacyl-[acyl-carrier protein] + NADP+  (cytosol)
   Genes: WP_067872224.1 or WP_067879399.1 or WP_067879440.1

2. 3-hydroxyacyl-[acyl-carrier-protein] dehydratase (n-C4:0), EC 4.2.1.58
   (3R)-3-Hydroxyacyl-[acyl-carrier protein] => But-2-enoyl-[acyl-carrier protein] + H2O  (cytosol)

3. Enoyl-[acyl-carrier-protein] reductase (NADH) (n-C4:0), EC 2.3.1.-
   But-2-enoyl-[acyl-carrier protein] + H+ + NADH => Butyryl-ACP (n-C4:0ACP) + NAD+  (cytosol)

4. 3-oxoacyl-[acyl-carrier-protein] synthase (n-C6:0), EC 2.3.1.86
   Butyryl-ACP (n-C4:0ACP) + H+ + Malonyl-[acyl-carrier protein] => 3-Oxohexanoyl-[acyl-carrier protein] + Acyl carrier protein + CO2  (cytosol)
   Genes: WP_067876599.1

5. 3-oxoacyl-[acyl-carrier-protein] reductase (n-C6:0), EC 2.3.1.86
   3-Oxohexanoyl-[acyl-carrier protein] + H+ + NADPH <=> (R)-3-Hydroxyhexanoyl-[acyl-carrier protein] + NADP+  (cytosol)
   Genes: WP_067872224.1 or WP_067879399.1 or WP_067879440.1

6. 3-hydroxyacyl-[acyl-carrier-protein] dehydratase (n-C6:0), EC 4.2.1.59
   (R)-3-Hydroxyhexanoyl-[acyl-carrier protein] => H2O + Trans-Hex-2-enoyl-[acyl-carrier protein]  (cytosol)

7. Enoyl-[acyl-carrier-protein] reductase (NADH) (n-C6:0), EC 2.3.1.-
   H+ + NADH + Trans-Hex-2-enoyl-[acyl-carrier protein] => Hexanoyl-ACP (n-C6:0ACP) + NAD+  (cytosol)

8. 3-oxoacyl-[acyl-carrier-protein] synthase (n-C8:0), EC 2.3.1.86
   H+ + Hexanoyl-ACP (n-C6:0ACP) + Malonyl-[acyl-carrier protein] => 3-Oxooctanoyl-[acyl-carrier protein] + Acyl carrier protein + CO2  (cytosol)
   Genes: WP_067876599.1

9. 3-oxoacyl-[acyl-carrier-protein] reductase (n-C8:0), EC 2.3.1.86
   3-Oxooctanoyl-[acyl-carrier protein] + H+ + NADPH <=> (R)-3-Hydroxyoctanoyl-[acyl-carrier protein] + NADP+  (cytosol)
   Genes: WP_067872224.1 or WP_067879399.1 or WP_067879440.1

10. Acyl-[acyl-carrier-protein] synthetase (n-C14:0), EC 6.2.1.20
   Acyl carrier protein + ATP + Tetradecanoate (n-C14:0) => AMP + Myristoyl-ACP (n-C14:0ACP) + Diphosphate  (cytosol)

11. 3-oxoacyl-[acyl-carrier-protein] synthase (n-C16:0), EC 2.3.1.86
   H+ + Malonyl-[acyl-carrier protein] + Myristoyl-ACP (n-C14:0ACP) => 3-Oxohexadecanoyl-[acyl-carrier protein] + Acyl carrier protein + CO2  (cytosol)
   Genes: WP_067876599.1

12. 3-oxoacyl-[acyl-carrier-protein] reductase (n-C16:0), EC 2.3.1.86
   3-Oxohexadecanoyl-[acyl-carrier protein] + H+ + NADPH <=> R-3-hydroxypalmitoyl-[acyl-carrier protein] + NADP+  (cytosol)
   Genes: WP_067872224.1 or WP_067879399.1 or WP_067879440.1

13. 3-hydroxyacyl-[acyl-carrier-protein] dehydratase (n-C16:0), EC 4.2.1.59
   R-3-hydroxypalmitoyl-[acyl-carrier protein] => H2O + Trans-Hexadec-2-enoyl-[acyl-carrier protein]  (cytosol)

14. Enoyl-[acyl-carrier-protein] reductase (NADH) (n-C16:0), EC 1.3.1.9
   H+ + NADH + Trans-Hexadec-2-enoyl-[acyl-carrier protein] => NAD+ + Palmitoyl-ACP (n-C16:0ACP)  (cytosol)

15. 3-oxoacyl-[acyl-carrier-protein] synthase (n-C18:0), EC 2.3.1.41
   H+ + Malonyl-[acyl-carrier protein] + Palmitoyl-ACP (n-C16:0ACP) => 3-Oxooctadecanoyl-[acyl-carrier protein] + Acyl carrier protein + CO2  (cytosol)
   Genes: WP_067876599.1

16. 3-oxoacyl-[acyl-carrier-protein] reductase (n-C18:0), EC 1.1.1.100
   3-Oxooctadecanoyl-[acyl-carrier protein] + H+ + NADPH <=> (R)-3-Hydroxyoctadecanoyl-[acyl-carrier protein] + NADP+  (cytosol)
   Genes: WP_067872224.1 or WP_067879399.1 or WP_067879440.1

17. 3-hydroxyacyl-[acyl-carrier-protein] dehydratase (n-C18:0), EC 4.2.1.61
   (R)-3-Hydroxyoctadecanoyl-[acyl-carrier protein] => H2O + Trans-octadec-2-enoyl-[acyl-carrier protein]  (cytosol)

18. Enoyl-[acyl-carrier-protein] reductase (NADH) (n-C18:0), EC 1.3.1.9
   H+ + NADH + Trans-octadec-2-enoyl-[acyl-carrier protein] => NAD+ + Octadecanoyl-ACP (n-C18:0ACP)  (cytosol)

19. Acyl-[acyl-carrier-protein] synthetase  (n-C14:1), EC 6.2.1.20
   Acyl carrier protein + ATP + Tetradecenoate (n-C14:1) => AMP + Diphosphate + Cis-tetradec-7-enoyl-[acyl-carrier protein] (n-C14:1)  (cytosol)

20. 3-oxoacyl-[acyl-carrier-protein] synthase (n-C16:1), EC 2.3.1.41
   H+ + Malonyl-[acyl-carrier protein] + Cis-tetradec-7-enoyl-[acyl-carrier protein] (n-C14:1) => 3-oxo-cis-palm-9-eoyl-[acyl-carrier protein] + Acyl carrier protein + CO2  (cytosol)
   Genes: WP_067876599.1

21. 3-oxoacyl-[acyl-carrier-protein] reductase (n-C16:1), EC 1.1.1.100
   3-oxo-cis-palm-9-eoyl-[acyl-carrier protein] + H+ + NADPH => (R)-3-hydroxy-cis-palm-9-eoyl-[acyl-carrier protein] + NADP+  (cytosol)
   Genes: WP_067872224.1 or WP_067879399.1 or WP_067879440.1

22. 3-hydroxyacyl-[acyl-carrier-protein] dehydratase (n-C16:1), EC 4.2.1.61
   (R)-3-hydroxy-cis-palm-9-eoyl-[acyl-carrier protein] => H2O + Trans-3-cis-9-palmitoleoyl-[acyl-carrier protein]  (cytosol)

23. Enoyl-[acyl-carrier-protein] reductase (NADH) (n-C16:1), EC 1.3.1.9
   H+ + NADH + Trans-3-cis-9-palmitoleoyl-[acyl-carrier protein] => Cis-hexadec-9-enoyl-[acyl-carrier protein] (n-C16:1) + NAD+  (cytosol)

24. 3-oxoacyl-[acyl-carrier-protein] synthase (n-C18:1), EC 2.3.1.179
   H+ + Cis-hexadec-9-enoyl-[acyl-carrier protein] (n-C16:1) + Malonyl-[acyl-carrier protein] => 3-oxo-cis-vacc-11-enoyl-[acyl-carrier protein] + Acyl carrier protein + CO2  (cytosol)
   Genes: WP_067876599.1

25. 3-oxoacyl-[acyl-carrier-protein] reductase (n-C18:1), EC 1.1.1.100
   3-oxo-cis-vacc-11-enoyl-[acyl-carrier protein] + H+ + NADPH => (R)-3-hydroxy-cis-vacc-11-enoyl-[acyl-carrier protein] + NADP+  (cytosol)
   Genes: WP_067872224.1 or WP_067879399.1 or WP_067879440.1

26. 3-hydroxyacyl-[acyl-carrier-protein] dehydratase (n-C18:1), EC 4.2.1.61
   (R)-3-hydroxy-cis-vacc-11-enoyl-[acyl-carrier protein] => H2O + Trans-3-cis-11-vacceoyl-[acyl-carrier protein]  (cytosol)

27. Enoyl-[acyl-carrier-protein] reductase (NADH) (n-C18:1), EC 1.3.1.9
   H+ + NADH + Trans-3-cis-11-vacceoyl-[acyl-carrier protein] => NAD+ + Cis-octadec-11-enoyl-[acyl-carrier protein] (n-C18:1)  (cytosol)

28. Acyl-[acyl-carrier-protein] synthetase  (n-C18:0), EC 6.2.1.20
   Acyl carrier protein + ATP + Octadecanoate (n-C18:0) => AMP + Octadecanoyl-ACP (n-C18:0ACP) + Diphosphate  (cytosol)

29. Acyl-[acyl-carrier-protein] synthetase  (n-C12:0), EC 6.2.1.
   Acyl carrier protein + ATP + Dodecanoate (n-C12:0) => AMP + Dodecanoyl-ACP (n-C12:0ACP) + Diphosphate  (cytosol)

30. 3-oxoacyl-[acyl-carrier-protein] synthase (n-C14:0), EC 2.3.1.86
   Dodecanoyl-ACP (n-C12:0ACP) + H+ + Malonyl-[acyl-carrier protein] => 3-Oxotetradecanoyl-[acyl-carrier protein] + Acyl carrier protein + CO2  (cytosol)
   Genes: WP_067876599.1

31. 3-oxoacyl-[acyl-carrier-protein] reductase (n-C14:0), EC 2.3.1.86
   3-Oxotetradecanoyl-[acyl-carrier protein] + H+ + NADPH <=> (R)-3-Hydroxytetradecanoyl-[acyl-carrier protein] + NADP+  (cytosol)
   Genes: WP_067872224.1 or WP_067879399.1 or WP_067879440.1

32. Acyl-[acyl-carrier-protein] synthetase  (n-C10:0), EC 6.2.1.20
   Acyl carrier protein + ATP + Decanoate (n-C10:0) => AMP + Decanoyl-ACP (n-C10:0ACP) + Diphosphate  (cytosol)

33. 3-oxoacyl-[acyl-carrier-protein] synthase (n-C12:0), EC 2.3.1.86
   Decanoyl-ACP (n-C10:0ACP) + H+ + Malonyl-[acyl-carrier protein] => 3-Oxododecanoyl-[acyl-carrier protein] + Acyl carrier protein + CO2  (cytosol)
   Genes: WP_067876599.1

34. 3-oxoacyl-[acyl-carrier-protein] reductase (n-C12:0), EC 2.3.1.86
   3-Oxododecanoyl-[acyl-carrier protein] + H+ + NADPH <=> (R)-3-Hydroxydodecanoyl-[acyl-carrier protein] + NADP+  (cytosol)
   Genes: WP_067872224.1 or WP_067879399.1 or WP_067879440.1

35. Acyl-[acyl-carrier-protein] synthetase  (n-C8:0), EC 6.2.1.
   Acyl carrier protein + ATP + Octanoate (n-C8:0) => AMP + Octanoyl-ACP (n-C8:0ACP) + Diphosphate  (cytosol)

36. 3-oxoacyl-[acyl-carrier-protein] synthase (n-C10:0), EC 2.3.1.86
   H+ + Malonyl-[acyl-carrier protein] + Octanoyl-ACP (n-C8:0ACP) => 3-Oxodecanoyl-[acyl-carrier protein] + Acyl carrier protein + CO2  (cytosol)
   Genes: WP_067876599.1

37. 3-oxoacyl-[acyl-carrier-protein] reductase (n-C10:0), EC 2.3.1.86
   3-Oxodecanoyl-[acyl-carrier protein] + H+ + NADPH <=> (R)-3-Hydroxydecanoyl-[acyl-carrier protein] + NADP+  (cytosol)
   Genes: WP_067872224.1 or WP_067879399.1 or WP_067879440.1

38. Enoyl-[acyl-carrier-protein] reductase (NADPH) (n-C16:0), EC 1.3.1.10
   H+ + NADPH + Trans-Hexadec-2-enoyl-[acyl-carrier protein] => NADP+ + Palmitoyl-ACP (n-C16:0ACP)  (cytosol)

39. D-alanine-D-alanine ligase (reversible), EC 6.3.2.4
   2 D-Alanine + ATP <=> ADP + D-Alanyl-D-alanine + H+ + Phosphate  (cytosol)
   Genes: WP_067882646.1 or WP_074401001.1

40. UDP-N-acetylmuramoyl-L-alanyl-D-glutamyl-meso-2,6-diaminopimeloyl-D-alanyl-D-alanine synthetase, EC 6.3.2.10
   D-Alanyl-D-alanine + ATP + UDP-N-acetylmuramoyl-L-alanyl-D-gamma-glutamyl-meso-2,6-diaminopimelate => ADP + H+ + Phosphate + UDP-N-acetylmuramoyl-L-alanyl-D-glutamyl-meso-2,6-diaminopimeloyl-D-alanyl-D-alanine  (cytosol)
   Genes: WP_067881997.1

41. Phospho-N-acetylmuramoyl-pentapeptide-transferase (meso-2,6-diaminopimelate), EC 2.7.8.13
   Undecaprenyl phosphate + UDP-N-acetylmuramoyl-L-alanyl-D-glutamyl-meso-2,6-diaminopimeloyl-D-alanyl-D-alanine => Undecaprenyl-diphospho-N-acetylmuramoyl-L-alanyl-D-glutamyl-meso-2,6-diaminopimeloyl-D-alanyl-D-alanine + UMP  (cytosol)
   Genes: WP_067881994.1

42. UDP-N-acetylglucosamine-N-acetylmuramyl-(pentapeptide)pyrophosphoryl-undecaprenol N-acetylglucosamine transferase, EC 2.4.1.227
   UDP-N-acetyl-D-glucosamine + Undecaprenyl-diphospho-N-acetylmuramoyl-L-alanyl-D-glutamyl-meso-2,6-diaminopimeloyl-D-alanyl-D-alanine => H+ + Undecaprenyl-diphospho-N-acetylmuramoyl-(N-acetylglucosamine)-L-ala-D-glu-meso-2,6-diaminopimeloyl-D-ala-D-ala + UDP  (cytosol)
   Genes: WP_067877119.1

43. Fatty-acid-CoA ligase (decanoate transport via vectoral Co-A coupling)
   ATP [cytosol] + CoA [cytosol] + Decanoate (n-C10:0) [periplasm] + H+ [periplasm] => AMP [cytosol] + Decanoyl-CoA (n-C10:0CoA) [cytosol] + H+ [cytosol] + Diphosphate [cytosol]
   Genes: WP_067872829.1 or WP_067880080.1

44. Fatty-acid-CoA thioesterase (decanoate), EC 3.1.2.2
   Decanoyl-CoA (n-C10:0CoA) + H2O => CoA + Decanoate (n-C10:0) + H+  (cytosol)
   Genes: WP_067875883.1

45. Fatty-acid-CoA ligase (dodecanoate transport via vectoral Co-A coupling)
   ATP [cytosol] + CoA [cytosol] + Dodecanoate (n-C12:0) [periplasm] + H+ [periplasm] => AMP [cytosol] + Dodecanoyl-CoA (n-C12:0CoA) [cytosol] + H+ [cytosol] + Diphosphate [cytosol]
   Genes: WP_067872829.1 or WP_067880080.1

46. Fatty-acid-CoA thioesterase (dodecanoate), EC 3.1.2.2
   Dodecanoyl-CoA (n-C12:0CoA) + H2O => CoA + Dodecanoate (n-C12:0) + H+  (cytosol)
   Genes: WP_067875883.1

47. Fatty-acid-CoA ligase (tetradecanoate transport via vectoral Co-A coupling)
   ATP [cytosol] + CoA [cytosol] + H+ [periplasm] + Tetradecanoate (n-C14:0) [periplasm] => AMP [cytosol] + H+ [cytosol] + Diphosphate [cytosol] + Tetradecanoyl-CoA (n-C14:0CoA) [cytosol]
   Genes: WP_067872829.1 or WP_067880080.1

48. Fatty-acid-CoA thioesterase (tetradecanoate), EC 3.1.2.2
   H2O + Tetradecanoyl-CoA (n-C14:0CoA) => CoA + H+ + Tetradecanoate (n-C14:0)  (cytosol)
   Genes: WP_067875883.1

49. Fatty-acid-CoA ligase (tetradecenoate transport via vectoral Co-A coupling)
   ATP [cytosol] + CoA [cytosol] + H+ [periplasm] + Tetradecenoate (n-C14:1) [periplasm] => AMP [cytosol] + H+ [cytosol] + Diphosphate [cytosol] + Tetradecenoyl-CoA (n-C14:1CoA) [cytosol]
   Genes: WP_067872829.1 or WP_067880080.1

50. Fatty-acid-CoA thioesterase (tetradecenoate)
   H2O + Tetradecenoyl-CoA (n-C14:1CoA) => CoA + H+ + Tetradecenoate (n-C14:1)  (cytosol)
   Genes: WP_067875883.1

51. Fatty-acid-CoA ligase (hexadecanoate transport via vectoral Co-A coupling)
   ATP [cytosol] + CoA [cytosol] + H+ [periplasm] + Hexadecanoate (n-C16:0) [periplasm] => AMP [cytosol] + H+ [cytosol] + Palmitoyl-CoA (n-C16:0CoA) [cytosol] + Diphosphate [cytosol]
   Genes: WP_067872829.1 or WP_067880080.1

52. Fatty-acid-CoA thioesterase (hexadecanoate), EC 3.1.2.22
   H2O + Palmitoyl-CoA (n-C16:0CoA) => CoA + H+ + Hexadecanoate (n-C16:0)  (cytosol)
   Genes: WP_067875883.1

53. Fatty-acid-CoA ligase (hexadecenoate transport via vectoral Co-A coupling)
   ATP [cytosol] + CoA [cytosol] + H+ [periplasm] + Hexadecenoate (n-C16:1) [periplasm] => AMP [cytosol] + H+ [cytosol] + Hexadecenoyl-CoA (n-C16:1CoA) [cytosol] + Diphosphate [cytosol]
   Genes: WP_067872829.1 or WP_067880080.1

54. Fatty-acid-CoA thioesterase (hexadecenoate)
   H2O + Hexadecenoyl-CoA (n-C16:1CoA) => CoA + H+ + Hexadecenoate (n-C16:1)  (cytosol)
   Genes: WP_067875883.1

55. Fatty-acid-CoA ligase (octadecanoate transport via vectoral Co-A coupling)
   ATP [cytosol] + CoA [cytosol] + H+ [periplasm] + Octadecanoate (n-C18:0) [periplasm] => AMP [cytosol] + H+ [cytosol] + Diphosphate [cytosol] + Stearoyl-CoA (n-C18:0CoA) [cytosol]
   Genes: WP_067872829.1 or WP_067880080.1

56. Fatty-acid-CoA thioesterase (octadecanoate), EC 3.1.2.2
   H2O + Stearoyl-CoA (n-C18:0CoA) => CoA + H+ + Octadecanoate (n-C18:0)  (cytosol)
   Genes: WP_067875883.1

57. Fatty-acid-CoA ligase (octadecenoate transport via vectoral Co-A coupling)
   ATP [cytosol] + CoA [cytosol] + H+ [periplasm] + Octadecenoate (n-C18:1) [periplasm] => AMP [cytosol] + H+ [cytosol] + Octadecenoyl-CoA (n-C18:1CoA) [cytosol] + Diphosphate [cytosol]
   Genes: WP_067872829.1 or WP_067880080.1

58. Fatty-acid-CoA thioesterase (octadecenoate)
   H2O + Octadecenoyl-CoA (n-C18:1CoA) => CoA + H+ + Octadecenoate (n-C18:1)  (cytosol)
   Genes: WP_067875883.1

59. Fatty-acid-CoA ligase (hexanoate transport via vectoral Co-A coupling)
   ATP [cytosol] + CoA [cytosol] + H+ [periplasm] + Hexanoate (n-C6:0) [periplasm] => AMP [cytosol] + H+ [cytosol] + Hexanoyl-CoA (n-C6:0CoA) [cytosol] + Diphosphate [cytosol]
   Genes: WP_067872829.1 or WP_067880080.1

60. Fatty-acid-CoA thioesterase (hexanoate)
   H2O + Hexanoyl-CoA (n-C6:0CoA) => CoA + H+ + Hexanoate (n-C6:0)  (cytosol)
   Genes: WP_067875883.1

61. Fatty-acid-CoA ligase (octanoate transport via vectoral Co-A coupling)
   ATP [cytosol] + CoA [cytosol] + H+ [periplasm] + Octanoate (n-C8:0) [periplasm] => AMP [cytosol] + H+ [cytosol] + Octanoyl-CoA (n-C8:0CoA) [cytosol] + Diphosphate [cytosol]
   Genes: WP_067872829.1 or WP_067880080.1

62. Fatty-acid-CoA thioesterase (octanoate)
   H2O + Octanoyl-CoA (n-C8:0CoA) => CoA + H+ + Octanoate (n-C8:0)  (cytosol)
   Genes: WP_067875883.1

63. Glucosamine-1-phosphate N-acetyltransferase, EC 2.3.1.157
   Acetyl-CoA + D-Glucosamine 1-phosphate => N-Acetyl-D-glucosamine 1-phosphate + CoA + H+  (cytosol)
   Genes: WP_067874734.1 or WP_067875171.1

64. UDP-N-acetylglucosamine diphosphorylase, EC 2.7.7.23
   N-Acetyl-D-glucosamine 1-phosphate + H+ + UTP => Diphosphate + UDP-N-acetyl-D-glucosamine  (cytosol)
   Genes: WP_067874734.1 or WP_067875171.1

65. UDP-N-acetylglucosamine 1-carboxyvinyltransferase, EC 2.5.1.7
   Phosphoenolpyruvate + UDP-N-acetyl-D-glucosamine => Phosphate + UDP-N-acetyl-3-O-(1-carboxyvinyl)-D-glucosamine  (cytosol)
   Genes: WP_067875456.1

66. UDP-N-acetylenolpyruvoylglucosamine reductase, EC 1.3.1.98
   H+ + NADPH + UDP-N-acetyl-3-O-(1-carboxyvinyl)-D-glucosamine => NADP+ + UDP-N-acetylmuramate  (cytosol)
   Genes: WP_067881201.1

67. UDP-N-acetylmuramoyl-L-alanine synthetase, EC 6.3.2.8
   L-Alanine + ATP + UDP-N-acetylmuramate => ADP + H+ + Phosphate + UDP-N-acetylmuramoyl-L-alanine  (cytosol)
   Genes: WP_067877116.1

68. UDP-N-acetylmuramoyl-L-alanyl-D-glutamate synthetase, EC 6.3.2.9
   ATP + D-Glutamate + UDP-N-acetylmuramoyl-L-alanine => ADP + H+ + Phosphate + UDP-N-acetylmuramoyl-L-alanyl-D-glutamate  (cytosol)
   Genes: WP_067877126.1

69. UDP-N-acetylmuramoyl-L-alanyl-D-glutamyl-meso-2,6-diaminopimelate synthetase, EC 6.3.2.13
   Meso-2,6-Diaminoheptanedioate + ATP + UDP-N-acetylmuramoyl-L-alanyl-D-glutamate => ADP + H+ + Phosphate + UDP-N-acetylmuramoyl-L-alanyl-D-gamma-glutamyl-meso-2,6-diaminopimelate  (cytosol)
   Genes: WP_067877129.1 or WP_084003427.1

70. Alpha-D-glucose cytidylyltransferase, EC 2.7.7.33
   CTP + D-Glucose 1-phosphate + H+ <=> Diphosphate + CDP-glucose  (cytosol)

71. CDP glucose 4 6 dehydratase, EC 4.2.1.45
   CDP-glucose => H2O + CDP-4-dehydro-6-deoxy-D-glucose  (cytosol)

72. CDP 4 dehydro 6 deoxyglucose reductase
   H+ + NADH + CDP-4-dehydro-6-deoxy-D-glucose => H2O + NAD+ + CDP-4-dehydro-3-6-dideoxy-D-glucose  (cytosol)

73. CDP abequose synthase
   H+ + NADH + CDP-4-dehydro-3-6-dideoxy-D-glucose => NAD+ + CDP-abequose  (cytosol)

74. Abequosyl transferase
   CDP-abequose + Undecaprenyl diphosphate galactose-rhamnose-mannose => CDP + H+ + Undecaprenyl diphosphate galactose-rhamnose-mannose-abequose  (cytosol)

75. O-antigen Acetyl-Transferase
   Acetyl-CoA + Undecaprenyl diphosphate galactose-rhamnose-mannose-abequose => CoA + Undecaprenyl diphosphate galactose-rhamnose-mannose-abequose-acetyl  (cytosol)

76. Glucose-1-phosphate thymidylyltransferase, EC 2.7.7.24
   DTTP + D-Glucose 1-phosphate + H+ => DTDPglucose + Diphosphate  (cytosol)
   Genes: WP_067875164.1 or WP_067878415.1

77. DTDPglucose 4,6-dehydratase, EC 4.2.1.46
   DTDPglucose => DTDP-4-dehydro-6-deoxy-D-glucose + H2O  (cytosol)
   Genes: WP_067874063.1 or WP_067878417.1 or WP_067878448.1 or WP_067879357.1 or WP_067881242.1

78. DTDP-4-dehydrorhamnose 3,5-epimerase, EC 5.1.3.13
   DTDP-4-dehydro-6-deoxy-D-glucose => DTDP-4-dehydro-6-deoxy-L-mannose  (cytosol)
   Genes: WP_067882245.1

79. DTDP-4-dehydrorhamnose reductase, EC 1.1.1.133
   DTDP-4-dehydro-6-deoxy-L-mannose + H+ + NADPH => DTDP-L-rhamnose + NADP+  (cytosol)
   Genes: WP_084003510.1

80. Rhamnosyl transferase
   DTDP-L-rhamnose + Undecaprenyl diphosphate galactose => DTDP + H+ + Undecaprenyl diphosphate galactose-rhamnose  (cytosol)

81. Mannosyl transferase
   GDP-D-mannose + Undecaprenyl diphosphate galactose-rhamnose => GDP + H+ + Undecaprenyl diphosphate galactose-rhamnose-mannose  (cytosol)

82. UTP-glucose-1-phosphate uridylyltransferase (irreversible), EC 2.7.7.9
   D-Glucose 1-phosphate + H+ + UTP => Diphosphate + UDPglucose  (cytosol)
   Genes: WP_067874554.1

83. UDPglucose 6-dehydrogenase, EC 1.1.1.22
   H2O + 2 NAD+ + UDPglucose => 3 H+ + 2 NADH + UDP-D-glucuronate  (cytosol)
   Genes: WP_067874197.1

84. Glutamine-fructose-6-phosphate transaminase, EC 2.6.1.16
   D-Fructose 6-phosphate + L-Glutamine => D-Glucosamine 6-phosphate + L-Glutamate  (cytosol)
   Genes: WP_067874351.1 or WP_067878859.1

85. Phosphoglucosamine mutase, EC 5.4.2.10
   D-Glucosamine 1-phosphate <=> D-Glucosamine 6-phosphate  (cytosol)
   Genes: WP_067872185.1

86. Glutamate racemase, EC 5.1.1.3
   D-Glutamate <=> L-Glutamate  (cytosol)
   Genes: WP_067875184.1

87. Myo-inositol 1-phosphatase, EC 3.1.3.25
   H2O + 1D-myo-Inositol 1-phosphate => Myo-Inositol + Phosphate  (cytosol)
   Genes: WP_067872428.1 or WP_067875279.1

88. Murein polymerizing transglycosylase
   2 Undecaprenyl-diphospho-N-acetylmuramoyl-(N-acetylglucosamine)-L-ala-D-glu-meso-2,6-diaminopimeloyl-D-ala-D-ala => 2 H+ + Two linked disacharide pentapeptide murein units (uncrosslinked, middle of chain) + 2 Undecaprenyl diphosphate  (extracellular space)
   Genes: WP_067875412.1

89. Murein crosslinking transpeptidase 1A:(A2pm->D-ala) (periplasm)
   Two linked disacharide pentapeptide murein units (uncrosslinked, middle of chain) => D-Alanine + Two disacharide linked murein units, pentapeptide crosslinked tetrapeptide (A2pm->D-ala) (middle of chain)  (extracellular space)
   Genes: WP_067875412.1

90. Murein crosslinking transpeptidase 1B:(A2pm->A2pm) (periplasm)
   Two linked disacharide pentapeptide murein units (uncrosslinked, middle of chain) => D-Alanyl-D-alanine + Two disacharide linked murein units, pentapeptide corsslinked tripeptide (A2pm->A2pm) (middle of chain)  (extracellular space)
   Genes: WP_067875412.1

91. Murein polymerizing transglycosylase 2 (three linked units)
   Two linked disacharide pentapeptide murein units (uncrosslinked, middle of chain) + Undecaprenyl-diphospho-N-acetylmuramoyl-(N-acetylglucosamine)-L-ala-D-glu-meso-2,6-diaminopimeloyl-D-ala-D-ala => H+ + Three linked disacharide pentapeptide murein units (uncrosslinked, middle of chain) + Undecaprenyl diphosphate  (extracellular space)
   Genes: WP_067875412.1

92. Murein crosslinking transpeptidase 1A:(A2pm->D-ala) (periplasm)
   Three linked disacharide pentapeptide murein units (uncrosslinked, middle of chain) => 2 D-Alanine + Three disacharide linked murein units (pentapeptide crosslinked tetrapeptide (A2pm->D-ala) tetrapeptide corsslinked tetrapeptide (A2pm->D-ala)) (middle of chain)  (extracellular space)
   Genes: WP_067875412.1

93. Undecaprenyl-diphosphatase
   H2O + Undecaprenyl diphosphate => H+ + Phosphate + Undecaprenyl phosphate  (cytosol)
   Genes: WP_067876399.1

94. Undecaprenol-phosphate galactosephosphotransferase
   2 H+ + Undecaprenyl phosphate + UDPgalactose => UMP + Undecaprenyl diphosphate galactose  (cytosol)

95. GDP-mannose phyrophosphatase, EC 3.6.1.21
   GDP-D-mannose + H2O => GMP + 2 H+ + D-Mannose 1-phosphate  (cytosol)

96. Mannose-1-phosphate guanylyltransferase (GDP), EC 2.7.7.22
   GDP + H+ + D-Mannose 1-phosphate => GDP-D-mannose + Phosphate  (cytosol)
   Genes: WP_067878525.1 or WP_067879733.1

Genes: WP_067872224.1, WP_067879399.1, WP_067879440.1, WP_067876599.1, WP_067882646.1, WP_074401001.1, WP_067875883.1, WP_067872829.1, WP_067880080.1, WP_067874734.1, WP_067875171.1, WP_067875164.1, WP_067878415.1, WP_067874554.1, WP_067874351.1, WP_067878859.1, WP_067875184.1, WP_067878525.1, WP_067879733.1, WP_067875412.1, WP_067872428.1, WP_067875279.1, WP_067881994.1, WP_067872185.1, WP_067882245.1, WP_084003510.1, WP_067874063.1, WP_067878417.1, WP_067878448.1, WP_067879357.1, WP_067881242.1, WP_067877129.1, WP_084003427.1, WP_067875456.1, WP_067877119.1, WP_067877126.1, WP_067877116.1, WP_067881201.1, WP_067876399.1, WP_067874197.1, WP_067881997.1

Subsystem: Cell Envelope Biosynthesis